L-threonine biosynthesis in Herbihabitans rhizosphaerae

Class: Amino-acid biosynthesis. Proteins placed by automatic annotation (unreviewed entries).

Sub-pathway: L-threonine from L-aspartate
Step 1 of 5: aspartate kinase (EC 2.7.2.4). Genes: EV193_101835 (A0A4Q7L6L2)
  L-aspartate + ATP = 4-phospho-L-aspartate + ADP [RHEA:23776]
Step 2 of 5: aspartate-semialdehyde dehydrogenase (EC 1.2.1.11). Genes: asd (EV193_101834, A0A4V2EUL1)
  L-aspartate 4-semialdehyde + phosphate + NADP(+) = 4-phospho-L-aspartate + NADPH + H(+) [RHEA:24284]
Step 3 of 5: homoserine dehydrogenase (EC 1.1.1.3). Genes: EV193_11238 (A0A4Q7KDU0)
  L-homoserine + NAD(+) = L-aspartate 4-semialdehyde + NADH + H(+) [RHEA:15757]
  L-homoserine + NADP(+) = L-aspartate 4-semialdehyde + NADPH + H(+) [RHEA:15761]
Step 4 of 5: homoserine kinase (EC 2.7.1.39). Genes: thrB (EV193_11240, A0A4Q7KFT1)
  L-homoserine + ATP = O-phospho-L-homoserine + ADP + H(+) [RHEA:13985]
Step 5 of 5: threonine synthase (EC 4.2.3.1). Genes: EV193_11239 (A0A4Q7KDV5)
  O-phospho-L-homoserine + H2O = L-threonine + phosphate [RHEA:10840]
